AMP biosynthesis via de novo pathway in Selaginella moellendorffii

Class: Purine metabolism. Proteins placed by automatic annotation (unreviewed entries).

Sub-pathway: AMP from IMP
Step 1 of 2: adenylosuccinate synthase (EC 6.3.4.4). Genes: PURA (SELMODRAFT_171442, D8RGZ6), PURA (SELMODRAFT_268183, D8S5K6)
  IMP + L-aspartate + GTP = N(6)-(1,2-dicarboxyethyl)-AMP + GDP + phosphate + 2 H(+) [RHEA:15753]
Step 2 of 2: adenylosuccinate lyase (EC 4.3.2.2). Genes: SELMODRAFT_103306 (D8RWG5)
  N(6)-(1,2-dicarboxyethyl)-AMP = fumarate + AMP [RHEA:16853]
  (2S)-2-[5-amino-1-(5-phospho-beta-D-ribosyl)imidazole-4-carboxamido]succinate = 5-amino-1-(5-phospho-beta-D-ribosyl)imidazole-4-carboxamide + fumarate [RHEA:23920]
Step 2 of 2: adenylosuccinate lyase (EC 4.3.2.2). Genes: SELMODRAFT_82092 (D8QZE4)
  (2S)-2-[5-amino-1-(5-phospho-beta-D-ribosyl)imidazole-4-carboxamido]succinate = 5-amino-1-(5-phospho-beta-D-ribosyl)imidazole-4-carboxamide + fumarate [RHEA:23920]
  N(6)-(1,2-dicarboxyethyl)-AMP = fumarate + AMP [RHEA:16853]
